One subsystem of 71388.4 (emmamglass/ProbioticsAndWomensHealth), a genome-scale metabolic model of Vibrio halioticoli: 18 reactions and 17 genes.
The model file names no subsystems; reactions are grouped by the subsystem or pathway that their identifiers have in BiGG, VMH, KEGG or MetaCyc, so a group may be only a fragment of its pathway.
Identifiers like fpal:HYN49_09730 are KEGG genes, often of other species, which seem to stand in for this genome's matching genes.

1. L-Isoleucine:NAD+ oxidoreductase(deaminating), EC 1.4.1.9
   L-Isoleucine + H2O + NAD ⇌ 3MOP + NADH + NH3 + H+  (cytosol)
   Genes: fpal:HYN49_09730

2. Dihydroxy-Acid Dehydratase, EC 4.2.1.9
   2,3-Dihydroxy-3-methylvalerate → H2O + 3MOP  (cytosol)
   Genes: vbr:A6E01_00145

3. (R)-2-Methylmalate Hydro-Lyase, EC 4.2.1.35
   D-Citramalate ⇌ H2O + Citraconate  (cytosol)
   Genes: mhyd:GTQ55_11910 or cja:CJA_1745 or vbr:A6E01_01630 or vbr:A6E01_01625

4. 2-methylmaleate hydratase
   Citraconate + H2O ⇌ D-erythro-3-Methylmalate  (cytosol)
   Genes: mhyd:GTQ55_11910 or cja:CJA_1745 or vbr:A6E01_01630 or vbr:A6E01_01625

5. (2R,3S)-3-methylmalate:NAD+ oxidoreductase, EC 1.1.1.85
   NAD + D-erythro-3-Methylmalate → NADH + CO2 + 2-Oxobutyrate  (cytosol)
   Genes: vbr:A6E01_01635

6. Acetolactate Synthase, EC 2.2.1.6
   Pyruvate + H+ + 2-Oxobutyrate ⇌ CO2 + 2-Aceto-2-hydroxybutanoate  (cytosol)
   Genes: rub:GBA63_11955 or vbr:A6E01_00160 or vbr:A6E01_01685 or vbr:A6E01_00155 or vbr:A6E01_01680

7. (S)-2-Aceto-2-hydroxybutanoate:NADP+ oxidoreductase (isomerizing), EC 1.1.1.86, 5.4.99.3
   2-Aceto-2-hydroxybutanoate ⇌ (R)-3-Hydroxy-3-methyl-2-oxopentanoate  (cytosol)
   Genes: vbr:A6E01_12715

8. (R)-2,3-Dihydroxy-3-methylpentanoate:NADP+ oxidoreductase, EC 1.1.1.86
   NADP + 2,3-Dihydroxy-3-methylvalerate ⇌ NADPH + H+ + (R)-3-Hydroxy-3-methyl-2-oxopentanoate  (cytosol)
   Genes: vbr:A6E01_12715

9. Isopropylmalate Isomerase, EC 4.2.1.33
   3-Isopropylmalate ⇌ H2O + 2-Isopropylmaleate  (cytosol)
   Genes: mhyd:GTQ55_11910 or cja:CJA_1745 or vbr:A6E01_01630 or vbr:A6E01_01625

10. Isopropylmalate Isomerase, EC 4.2.1.33
   2-Isopropylmalate ⇌ 2-Isopropylmaleate + H2O  (cytosol)
   Genes: mhyd:GTQ55_11910 or cja:CJA_1745 or vbr:A6E01_01630 or vbr:A6E01_01625

11. Valine--Pyruvate Aminotransferase, EC 2.6.1.66
   Pyruvate + L-Valine ⇌ L-Alanine + 3-Methyl-2-oxobutanoate  (cytosol)
   Genes: vbr:A6E01_13015 or vbr:A6E01_03720

12. 2-Isopropylmalate Synthase, EC 2.3.3.13, 4.1.3.12
   H2O + Acetyl-CoA + 3-Methyl-2-oxobutanoate → 2-Isopropylmalate + CoA + H+  (cytosol)
   Genes: vbr:A6E01_01640 or bhu:bhn_I2110

13. (S)-2-acetolactate pyruvate-lyase (carboxylating), EC 2.2.1.6, 4.1.3.18
   2 Pyruvate + H+ → CO2 + (2S)-2-hydroxy-2-methyl-3-oxobutanoate  (cytosol)
   Genes: rub:GBA63_11955 or vbr:A6E01_00160 or vbr:A6E01_01685 or vbr:A6E01_00155 or vbr:A6E01_01680

14. (R)-2,3-Dihydroxy-3-methylbutanoate:NADP+ oxidoreductase (isomerizing), EC 1.1.1.86
   NADPH + H+ + (2S)-2-hydroxy-2-methyl-3-oxobutanoate ⇌ NADP + (2R)-2,3-dihydroxy-3-methylbutanoate  (cytosol)
   Genes: vbr:A6E01_12715

15. (R)-2,3-Dihydroxy-3-methylbutanoate hydro-lyase, EC 4.2.1.9
   (2R)-2,3-dihydroxy-3-methylbutanoate → H2O + 3-Methyl-2-oxobutanoate  (cytosol)
   Genes: vbr:A6E01_00145

16. (S)-2-Acetolactate methylmutase, EC 1.1.1.86, 5.4.99.3
   (2S)-2-hydroxy-2-methyl-3-oxobutanoate ⇌ 2-Oxo-3-hydroxyisovalerate  (cytosol)
   Genes: vbr:A6E01_12715

17. (R)-2,3-Dihydroxy-3-methylbutanoate:NADP+ oxidoreductase, EC 1.1.1.86
   NADP + 2,3-Dihydroxy-isovalerate ⇌ NADPH + H+ + 2-Oxo-3-hydroxyisovalerate  (cytosol)
   Genes: vbr:A6E01_12715

18. (2R,3S)-3-isopropylmalate:NAD+ oxidoreductase, EC 1.1.1.85
   NAD + 3-Isopropylmalate ⇌ 2-isopropyl-3-oxosuccinate + NADH + H+  (cytosol)
   Genes: vbr:A6E01_01635

Genes: fpal:HYN49_09730, vbr:A6E01_00145, vbr:A6E01_01640, bhu:bhn_I2110, mhyd:GTQ55_11910, cja:CJA_1745, vbr:A6E01_01630, vbr:A6E01_01625, vbr:A6E01_13015, vbr:A6E01_03720, rub:GBA63_11955, vbr:A6E01_00160, vbr:A6E01_01685, vbr:A6E01_00155, vbr:A6E01_01680, vbr:A6E01_01635, vbr:A6E01_12715

Subsystem: Valine, leucine and isoleucine biosynthesis